A KEGG organism pathway
Organism: Streptococcus lutetiensis (Prokaryotes > Bacteria > Bacilli > Streptococcus)
Projected from a reference pathway through KEGG orthologs, so not all of it need apply to this organism.

Genes:
* KE3_0608: D-alanyl-alanine synthetase A [K01921; EC 6.3.2.4]
* KE3_1738: alanine racemase [K01775; EC 5.1.1.1]
* KE3_0611: UDP-N-acetylmuramoyl-tripeptide--D-alanyl-D-alanine ligase [K01929; EC 6.3.2.10]
* KE3_0455: phospho-N-acetylmuramoyl-pentapeptide-transferase [K01000; EC 2.7.8.13]
* KE3_0554: N-acetylglucosaminyl transferase [K02563; EC 2.4.1.227]
* KE3_0229: D-alanyl-D-alanine carboxypeptidase [K07260; EC 3.4.17.14]
* KE3_0950: vancomycin B-type resistance protein VanW, putative [K18346]

This pathway is Vancomycin resistance - Streptococcus lutetiensis.
KEGG pathway slu01502
Class: Human Diseases > Drug resistance: antimicrobial

Vancomycin (VCM) is a glycopeptide antibiotic agent that inhibits the synthesis of peptidolgycan in the production of bacterial cell walls. It is active in most Gram-positive bacteria and acts by binding to the D-Ala-D-Ala C-terminus of pentapeptide, thus blocking the addition of subunits to the peptidoglycan backbone. The resistance to VCM was first described among enterococci in the late 1980s in Europe. Subsequently, vancomycin-resistant enteococci (VRE) have been observed in many countries. The genes encoding resistance are carried on plasmids that can tranfer themselves from cell to cell and on tranponsons that can jump from plamids to the chromosome. Up to now, at least six resistance operon types are characterized, namely VanA, VanB, VanC, VanD, VanE and VanG. The VanA and VanB operons are detected on plasmids or in the chromosome, whereas the rest are found in the chromosome. In addition, Streptomyces, which is non-pathogenic, non-glycopeptide-producing actinomycete, also shows high-level resistance to VCM. In Streptomyces, novel genes (vanK and vanJ) are characterized with no counterparts found in the resistance clusters of pathogenic bacteria. The expression of vancomycin resistance pathway is induced by the VanS-VanR two component system, and D-Ala-D-Lac or D-Ala-D-Ser dipsipeptides are formed in place of D-Ala-D-Ala dipeptide. Thus, VCM cannot bind to pentadepsipeptide[D-Lac] or pentadepsipeptide[D-Ser]. The D-Ala-D-Lac variation shows high levels of resistance to VCM, especially in VanA type, wheras the D-Ala-D-Ser variation shows low levels of resistance. The modified pepidoglycan can interact with cross-linking enzymes (PBPs), thus cell wall is successfully formed.
